MapMan bin: DNA damage response > interstrand crosslink (ICL) repair
Species: Chara braunii
Database: MapMan bin assignment (PLAZA 5.0)
Identifier: 14.8
Parent bin: DNA damage response
Child terms with annotated genes: DNA damage response > interstrand crosslink (ICL) repair > repair factor (SNM) (1); DNA damage response > interstrand crosslink (ICL) repair > dsDNA helicase (FANCJ) (1)

DNA damage response > interstrand crosslink (ICL) repair > repair factor (SNM) (1):
CBR_g23533

DNA damage response > interstrand crosslink (ICL) repair > dsDNA helicase (FANCJ) (1):
CBR_g12297
